CDP-diacylglycerol biosynthesis in Algoriphagus hitonicola

Class: Phospholipid metabolism. Proteins placed by automatic annotation (unreviewed entries).

Sub-pathway: CDP-diacylglycerol from sn-glycerol 3-phosphate
Step 3 of 3: phosphatidate cytidylyltransferase (EC 2.7.7.41). Genes: SAMN04487988_10879 (A0A1I2UWW8)
  a 1,2-diacyl-sn-glycero-3-phosphate + CTP + H(+) = a CDP-1,2-diacyl-sn-glycerol + diphosphate [RHEA:16229]
